A KEGG organism pathway
Organism: Cucurbita pepo subsp. pepo (vegetable marrow) (Eukaryotes > Plants > Eudicots > Cucumber family)
Derived from the reference map by orthology, which does not show that the pathway is active here.

Reaction sequence 1
(1) Uracil <=> 5,6-Dihydrouracil. 5,6-Dihydrouracil + NADP+ <=> Uracil + NADPH + H+ (R00978, EC 1.3.1.2). Catalysed by dihydropyrimidine dehydrogenase (NADP+): 111783149, 111802736.
(2) 5,6-Dihydrouracil <=> 3-Ureidopropionate. 5,6-Dihydrouracil + H2O <=> 3-Ureidopropionate (R02269, EC 3.5.2.2). Catalysed by dihydropyrimidinase: PYD2 (111795042).
(3) 3-Ureidopropionate => beta-Alanine. 3-Ureidopropionate + H2O <=> beta-Alanine + CO2 + Ammonia (R00905, EC 3.5.1.6). Catalysed by beta-ureidopropionase: 111793004, BETA-UP (111811333).
(4) New starting compound: Thymine <=> (R)-5,6-Dihydrothymine. (R)-5,6-Dihydrothymine + NADP+ <=> Thymine + NADPH + H+ (R01415, EC 1.3.1.2). Catalysed by dihydropyrimidine dehydrogenase (NADP+): 111783149, 111802736.
(5) (R)-5,6-Dihydrothymine <=> (R)-3-Ureidoisobutyrate. (R)-5,6-Dihydrothymine + H2O <=> (R)-3-Ureidoisobutyrate (R03055, EC 3.5.2.2). Catalysed by dihydropyrimidinase: PYD2.
(6) (R)-3-Ureidoisobutyrate => (R)-3-Amino-2-methylpropanoate. (R)-3-Ureidoisobutyrate + H2O <=> (R)-3-Amino-2-methylpropanoate + CO2 + Ammonia (R04666, EC 3.5.1.6). Catalysed by beta-ureidopropionase: 111793004, BETA-UP.

Reaction sequence 2
(1) UDP => dUDP. dUDP + Thioredoxin disulfide + H2O <=> Thioredoxin + UDP (R02018, EC 1.17.4.1). Catalysed by ribonucleoside-diphosphate reductase subunit M1: 111782127, 111803152, 111803311; ribonucleoside-diphosphate reductase subunit M2: TSO2 (111790709), 111808745.
(2) dUDP <=> dUTP. ATP + dUDP <=> ADP + dUTP (R02331, EC 2.7.4.6). Catalysed by nucleoside-diphosphate kinase: 111778974, 111782527, NDPK1 (111800652), 111802571.
(3) dUTP => dUMP. dUTP + H2O <=> dUMP + Diphosphate (R02100, EC 3.6.1.23). Catalysed by dUTP diphosphatase: DUT1 (111805519).
(4) dUMP => dTMP. dUMP + 5,10-Methylenetetrahydrofolate <=> Dihydrofolate + dTMP (R02101, EC 2.1.1.45). Catalysed by dihydrofolate reductase / thymidylate synthase: 111777623, 111794868.
(5) dTMP => dTDP. ATP + dTMP <=> ADP + dTDP (R02094, EC 2.7.4.9). Catalysed by dTMP kinase: ZEU1 (111788069).
(6) dTDP <=> dTTP. ATP + dTDP <=> ADP + dTTP (R02093, EC 2.7.4.6). Catalysed by nucleoside-diphosphate kinase: 111778974, 111782527, NDPK1, 111802571.

Reaction sequence 3
(1) UMP <=> UDP. ATP + UMP <=> ADP + UDP (R00158, EC 2.7.4.14, 2.7.4.22). Catalysed by uridylate kinase: 111781100, 111803210; UMP-CMP kinase: 111779102, 111781627, 111789642, 111801185, 111809687.
(2) UDP <=> UTP. ATP + UDP <=> ADP + UTP (R00156, EC 2.7.4.6). Catalysed by nucleoside-diphosphate kinase: 111778974, 111782527, NDPK1, 111802571.
(3) UTP => CTP. ATP + UTP + Ammonia <=> ADP + Orthophosphate + CTP (R00571, EC 6.3.4.2). Catalysed by CTP synthase: 111778176, 111781440, 111807555, 111811601. Alternatively: ATP + UTP + L-Glutamine + H2O <=> ADP + Orthophosphate + CTP + L-Glutamate (R00573, EC 6.3.4.2). Catalysed by CTP synthase: 111778176, 111781440, 111807555, 111811601.
(4) CTP <=> CDP. ATP + CDP <=> ADP + CTP (R00570, EC 2.7.4.6). Catalysed by nucleoside-diphosphate kinase: 111778974, 111782527, NDPK1, 111802571.

Reaction sequence 4
(1) ADP => dADP. dADP + Thioredoxin disulfide + H2O <=> Thioredoxin + ADP (R02017, EC 1.17.4.1). Catalysed by ribonucleoside-diphosphate reductase subunit M1: 111782127, 111803152, 111803311; ribonucleoside-diphosphate reductase subunit M2: TSO2, 111808745.
(2) dADP => dATP. ATP + dADP <=> ADP + dATP (R01137, EC 2.7.4.6). Catalysed by nucleoside-diphosphate kinase: 111778974, 111782527, NDPK1, 111802571.
(3) New starting compound: GDP => dGDP. dGDP + Thioredoxin disulfide + H2O <=> GDP + Thioredoxin (R02019, EC 1.17.4.1). Catalysed by ribonucleoside-diphosphate reductase subunit M1: 111782127, 111803152, 111803311; ribonucleoside-diphosphate reductase subunit M2: TSO2, 111808745.
(4) dGDP => dGTP. ATP + dGDP <=> ADP + dGTP (R01857, EC 2.7.4.6). Catalysed by nucleoside-diphosphate kinase: 111778974, 111782527, NDPK1, 111802571.
(5) New starting compound: CDP => dCDP. dCDP + Thioredoxin disulfide + H2O <=> Thioredoxin + CDP (R02024, EC 1.17.4.1). Catalysed by ribonucleoside-diphosphate reductase subunit M1: 111782127, 111803152, 111803311; ribonucleoside-diphosphate reductase subunit M2: TSO2, 111808745.
(6) dCDP <=> dCTP. ATP + dCDP <=> ADP + dCTP (R02326, EC 2.7.4.6). Catalysed by nucleoside-diphosphate kinase: 111778974, 111782527, NDPK1, 111802571.
(7) New starting compound: UDP => dUDP. Reaction R02018 (111782127, 111803152, 111803311, TSO2, 111808745), as in step 1 of reaction sequence 2.
(8) dUDP <=> dUTP. Reaction R02331 (111778974, 111782527, NDPK1, 111802571), as in step 2 of reaction sequence 2.

Further reactions
* L-Glutamine => Carbamoyl phosphate. 2 ATP + L-Glutamine + HCO3- + H2O <=> 2 ADP + Orthophosphate + L-Glutamate + Carbamoyl phosphate (R00575, EC 6.3.5.5). Catalysed by carbamoyl-phosphate synthase large subunit: 111787866, 111796811; carbamoyl-phosphate synthase small subunit: 111778801, 111794347.
* Carbamoyl phosphate => N-Carbamoyl-L-aspartate. Carbamoyl phosphate + L-Aspartate <=> Orthophosphate + N-Carbamoyl-L-aspartate (R01397, EC 2.1.3.2). Catalysed by aspartate carbamoyltransferase catalytic subunit: PYRB (111810676).
* N-Carbamoyl-L-aspartate <=> (S)-Dihydroorotate. (S)-Dihydroorotate + H2O <=> N-Carbamoyl-L-aspartate (R01993, EC 3.5.2.3). Catalysed by dihydroorotase: PYR4 (111791158).
* (S)-Dihydroorotate <=> Orotate. (S)-Dihydroorotate + Quinone <=> Orotate + Hydroquinone (R01868, EC 1.3.5.2). Catalysed by dihydroorotate dehydrogenase: 111784837.
* Orotate + 5-Phospho-alpha-D-ribose 1-diphosphate <=> Orotidine 5'-phosphate. Orotidine 5'-phosphate + Diphosphate <=> Orotate + 5-Phospho-alpha-D-ribose 1-diphosphate (R01870, EC 2.4.2.10). Catalysed by uridine monophosphate synthetase: 111808426, 111810509.
* Orotidine 5'-phosphate => UMP. Orotidine 5'-phosphate <=> UMP + CO2 (R00965, EC 4.1.1.23). Catalysed by uridine monophosphate synthetase: 111808426, 111810509.
* Uracil => UMP. UMP + Diphosphate <=> Uracil + 5-Phospho-alpha-D-ribose 1-diphosphate (R00966, EC 2.4.2.9). Catalysed by uracil phosphoribosyltransferase: UPP (111804524).
* UMP => Uridine. UMP + H2O <=> Uridine + Orthophosphate (R00963, EC 3.1.3.5). Catalysed by 5'/3'-nucleotidase: 111788012, 111791669, 111791874, 111799559.
* Uridine => UMP. ATP + Uridine <=> ADP + UMP (R00964, EC 2.7.1.48). Catalysed by uridine kinase: 111780701, 111787722, 111789203, 111791644, 111793082, 111793249, 111797148, 111802358.
* Uracil <=> Pseudouridine 5'-phosphate. Uracil + D-Ribose 5-phosphate <=> Pseudouridine 5'-phosphate + H2O (R01055, EC 4.2.1.70). Catalysed by pseudouridylate synthase: 111779605.
* Uridine => UMP. UTP + Uridine <=> UDP + UMP (R00967). Catalysed by uridine kinase: 111780701, 111787722, 111789203, 111791644, 111793082, 111793249, 111797148, 111802358.
* Uridine => UMP. GTP + Uridine <=> GDP + UMP (R00968, EC 2.7.1.48). Catalysed by uridine kinase: 111780701, 111787722, 111789203, 111791644, 111793082, 111793249, 111797148, 111802358.
* Uridine => UMP. ITP + Uridine <=> IDP + UMP (R00970). Catalysed by uridine kinase: 111780701, 111787722, 111789203, 111791644, 111793082, 111793249, 111797148, 111802358.
* Uridine => Uracil. Uridine + H2O <=> Uracil + D-Ribose (R01080, EC 3.2.2.3). Catalysed by uridine nucleosidase: URH1 (111782182), 111797308.
* Uridine => UMP. dGTP + Uridine <=> dGDP + UMP (R01880). Catalysed by uridine kinase: 111780701, 111787722, 111789203, 111791644, 111793082, 111793249, 111797148, 111802358.
* Uridine => UMP. dTTP + Uridine <=> dTDP + UMP (R02097). Catalysed by uridine kinase: 111780701, 111787722, 111789203, 111791644, 111793082, 111793249, 111797148, 111802358.
* Uridine => UMP. dCTP + Uridine <=> dCDP + UMP (R02327). Catalysed by uridine kinase: 111780701, 111787722, 111789203, 111791644, 111793082, 111793249, 111797148, 111802358.
* Uridine => UMP. dUTP + Uridine <=> dUDP + UMP (R02332). Catalysed by uridine kinase: 111780701, 111787722, 111789203, 111791644, 111793082, 111793249, 111797148, 111802358.
* UDP => UMP. UDP + H2O <=> UMP + Orthophosphate (R00155, EC 3.6.1.5). Catalysed by apyrase: 111787584, 111805724, 111806048; apyrase: 111781513, 111804389.
* dUMP => dUDP. ATP + dUMP <=> ADP + dUDP (R02098, EC 2.7.4.9). Catalysed by dTMP kinase: ZEU1.
* dUMP => Deoxyuridine. dUMP + H2O <=> Deoxyuridine + Orthophosphate (R02102, EC 3.1.3.5, 3.1.3.89). Catalysed by 5'/3'-nucleotidase: 111788012, 111791669, 111791874, 111799559; 5'-deoxynucleotidase: 111784878, 111784879, 111786025, 111798110, 111805232, 111806190, 111809402.
* Deoxyuridine => dUMP. ATP + Deoxyuridine <=> ADP + dUMP (R02099, EC 2.7.1.21). Catalysed by thymidine kinase: 111777881, 111786970, 111801720.
* dTMP => Thymidine. dTMP + H2O <=> Thymidine + Orthophosphate (R01569, EC 3.1.3.5, 3.1.3.89). Catalysed by 5'/3'-nucleotidase: 111788012, 111791669, 111791874, 111799559; 5'-deoxynucleotidase: 111784878, 111784879, 111786025, 111798110, 111805232, 111806190, 111809402.
* Thymidine => dTMP. ATP + Thymidine <=> ADP + dTMP (R01567, EC 2.7.1.21). Catalysed by thymidine kinase: 111777881, 111786970, 111801720.
* dTDP => dTMP. dTDP + H2O <=> dTMP + Orthophosphate (R02092, EC 3.6.1.5). Catalysed by apyrase: 111787584, 111805724, 111806048; apyrase: 111781513, 111804389.
* dTTP => dTDP. dTTP + H2O <=> dTDP + Orthophosphate (R02095, EC 3.6.1.5). Catalysed by apyrase: 111787584, 111805724, 111806048; apyrase: 111781513, 111804389.
* dTTP => dTMP. dTTP + H2O <=> dTMP + Diphosphate (R11323, EC 3.6.1.9). Catalysed by ectonucleotide pyrophosphatase/phosphodiesterase family member 1/3: 111798351, 111805643.
* UTP => UDP. UTP + H2O <=> UDP + Orthophosphate (R00159, EC 3.6.1.5). Catalysed by apyrase: 111787584, 111805724, 111806048; apyrase: 111781513, 111804389.
* UTP => UMP. UTP + H2O <=> UMP + Diphosphate (R00662, EC 3.6.1.9). Catalysed by ectonucleotide pyrophosphatase/phosphodiesterase family member 1/3: 111798351, 111805643.
* CTP => CMP. CTP + H2O <=> CMP + Diphosphate (R00515, EC 3.6.1.9). Catalysed by ectonucleotide pyrophosphatase/phosphodiesterase family member 1/3: 111798351, 111805643.
* Cytidine => CMP. ATP + Cytidine <=> ADP + CMP (R00513, EC 2.7.1.48). Catalysed by uridine kinase: 111780701, 111787722, 111789203, 111791644, 111793082, 111793249, 111797148, 111802358.
* CMP => Cytidine. CMP + H2O <=> Cytidine + Orthophosphate (R00511, EC 3.1.3.5, 3.1.3.91). Catalysed by 5'/3'-nucleotidase: 111788012, 111791669, 111791874, 111799559; 7-methylguanosine nucleotidase: 111792543.
* Cytidine => CMP. UTP + Cytidine <=> UDP + CMP (R00516). Catalysed by uridine kinase: 111780701, 111787722, 111789203, 111791644, 111793082, 111793249, 111797148, 111802358.
* CMP <=> CDP. ATP + CMP <=> ADP + CDP (R00512, EC 2.7.4.14). Catalysed by UMP-CMP kinase: 111779102, 111781627, 111789642, 111801185, 111809687.
* CDP => CMP. CDP + H2O <=> CMP + Orthophosphate (R00514, EC 3.6.1.5). Catalysed by apyrase: 111787584, 111805724, 111806048; apyrase: 111781513, 111804389.
* dCTP => dCMP. dCTP + H2O <=> dCMP + Diphosphate (R01668, EC 3.6.1.12). Catalysed by dCTP diphosphatase: 111778404, 111779721, 111789627, 111790535, 111793865, 111807624.
* dCMP => dUMP. dCMP + H2O <=> dUMP + Ammonia (R01663, EC 3.5.4.12). Catalysed by dCMP deaminase: 111802576.
* dCMP => Deoxycytidine. dCMP + H2O <=> Deoxycytidine + Orthophosphate (R01664, EC 3.1.3.5, 3.1.3.89). Catalysed by 5'/3'-nucleotidase: 111788012, 111791669, 111791874, 111799559; 5'-deoxynucleotidase: 111784878, 111784879, 111786025, 111798110, 111805232, 111806190, 111809402.
* dCMP <=> dCDP. ATP + dCMP <=> ADP + dCDP (R01665, EC 2.7.4.14). Catalysed by UMP-CMP kinase: 111779102, 111781627, 111789642, 111801185, 111809687.
* 2'-Deoxy-5-hydroxymethylcytidine-5'-diphosphate => 2'-Deoxy-5-hydroxymethylcytidine-5'-triphosphate. 2'-Deoxy-5-hydroxymethylcytidine-5'-diphosphate + ATP <=> 2'-Deoxy-5-hydroxymethylcytidine-5'-triphosphate + ADP (R00139, EC 2.7.4.6). Catalysed by nucleoside-diphosphate kinase: 111778974, 111782527, NDPK1, 111802571.
* Deoxycytidine => Deoxyuridine. Deoxycytidine + H2O <=> Deoxyuridine + Ammonia (R02485, EC 3.5.4.5). Catalysed by cytidine deaminase: 111780346, 111792927.
* Cytidine => CMP. GTP + Cytidine <=> GDP + CMP (R00517, EC 2.7.1.48). Catalysed by uridine kinase: 111780701, 111787722, 111789203, 111791644, 111793082, 111793249, 111797148, 111802358.
* Cytidine => CMP. dATP + Cytidine <=> dADP + CMP (R01548). Catalysed by uridine kinase: 111780701, 111787722, 111789203, 111791644, 111793082, 111793249, 111797148, 111802358.
* Cytidine => Uridine. Cytidine + H2O <=> Uridine + Ammonia (R01878, EC 3.5.4.5). Catalysed by cytidine deaminase: 111780346, 111792927.
* Cytidine => CMP. dGTP + Cytidine <=> dGDP + CMP (R02091). Catalysed by uridine kinase: 111780701, 111787722, 111789203, 111791644, 111793082, 111793249, 111797148, 111802358.
* Cytidine => CMP. dCTP + Cytidine <=> dCDP + CMP (R02371). Catalysed by uridine kinase: 111780701, 111787722, 111789203, 111791644, 111793082, 111793249, 111797148, 111802358.
* Cytidine => CMP. dUTP + Cytidine <=> dUDP + CMP (R02372). Catalysed by uridine kinase: 111780701, 111787722, 111789203, 111791644, 111793082, 111793249, 111797148, 111802358.
* CTP => CDP. CTP + H2O <=> CDP + Orthophosphate (R00569, EC 3.6.1.5). Catalysed by apyrase: 111787584, 111805724, 111806048; apyrase: 111781513, 111804389.
* P1,P4-Bis(5'-uridyl) tetraphosphate => UTP. P1,P4-Bis(5'-uridyl) tetraphosphate + H2O <=> UTP + UMP (R00969, EC 3.6.1.17). Catalysed by bis(5'-nucleosidyl)-tetraphosphatase: NUDX25 (111796169).
* 3'-UMP => Uridine. 3'-UMP + H2O <=> Uridine + Orthophosphate (R01877, EC 3.1.3.6). Catalysed by 5'/3'-nucleotidase: 111788012, 111791669, 111791874, 111799559.
* 3'-CMP => Cytidine. 3'-CMP + H2O <=> Cytidine + Orthophosphate (R02370, EC 3.1.3.6). Catalysed by 5'/3'-nucleotidase: 111788012, 111791669, 111791874, 111799559.

Compounds on the reference map, across all species
UDP; DNA; RNA; CMP; CTP; L-Glutamine; UTP; Urea; beta-Alanine; UMP; Uracil; CDP; 5-Phospho-alpha-D-ribose 1-diphosphate; Carbamoyl phosphate; Thymine; Thymidine; 3-Oxopropanoate; dCMP; Orotate; Uridine; (S)-Dihydroorotate; dTDP; dTMP; dUMP; Cytosine; Malonate; 5,6-Dihydrouracil; N-Carbamoyl-L-aspartate; dCTP; dTTP; dUTP; Cytidine; Deoxyuridine; 2-Deoxy-D-ribose 1-phosphate; dCDP; Barbiturate; Deoxycytidine; 3',5'-Cyclic CMP; 3-Hydroxypropanoate; Orotidine 5'-phosphate; Pseudouridine 5'-phosphate; (R)-3-Amino-2-methylpropanoate; dUDP; 3'-UMP; Carbamate; Pseudouridine; Methylmalonate; 2',3'-Cyclic CMP; 2',3'-Cyclic UMP; 5-Methylcytosine; 3-Ureidopropionate; 5-Hydroxymethyldeoxycytidylate; 5-Methylbarbiturate; 3'-CMP; P1,P4-Bis(5'-uridyl) tetraphosphate; 2'-Deoxy-5-hydroxymethylcytidine-5'-diphosphate; 2'-Deoxy-5-hydroxymethylcytidine-5'-triphosphate; 3-Oxo-3-ureidopropanoate; (Z)-3-Ureidoacrylate peracid; (Z)-3-Peroxyaminoacrylate; Aminoacrylate; Ureidoacrylate; 3-Oxo-3-ureidoisobutyrate; (R)-5,6-Dihydrothymine; (R)-3-Ureidoisobutyrate; 3',5'-Cyclic UMP

The pathway described above: Pyrimidine metabolism - Cucurbita pepo subsp. pepo (vegetable marrow)
KEGG pathway cpep00240
Class: Metabolism > Nucleotide metabolism

Modules complete in this genome
* Pyrimidine degradation, uracil => beta-alanine, thymine => 3-aminoisobutanoate (M00046)
* Pyrimidine ribonucleotide biosynthesis, UMP => UDP/UTP,CDP/CTP (M00052)
* Deoxyribonucleotide biosynthesis, ADP/GDP/CDP/UDP => dATP/dGTP/dCTP/dUTP (M00053)
* Pyrimidine deoxyribonucleotide biosynthesis, UDP => dTTP (M00938)

Related pathways
* Pentose phosphate pathway; Arginine biosynthesis; Alanine, aspartate and glutamate metabolism; Valine, leucine and isoleucine degradation; beta-Alanine metabolism
